# Pentose and glucuronate interconversions - Candidatus Pantoea carbekii US
KEGG pathway pck00040
Organism: Candidatus Pantoea carbekii US (Prokaryotes > Bacteria > Enterobacteria > Pantoea)
The steps and any description are KEGG's general ones. This genome's genes are matched to them by orthology.
Class: Metabolism > Carbohydrate metabolism

Reactions
* UDP-glucose <=> UDP-glucuronate. UDP-glucose + H2O + 2 NAD+ <=> UDP-glucuronate + 2 NADH + 2 H+ (R00286, EC 1.1.1.22). Catalysed by UDPglucose 6-dehydrogenase: BMSBPS_0243.
* D-Glucose 1-phosphate => UDP-glucose. UTP + D-Glucose 1-phosphate <=> Diphosphate + UDP-glucose (R00289, EC 2.7.7.9). Catalysed by UTP--glucose-1-phosphate uridylyltransferase: BMSBPS_0242.
* D-Ribulose 5-phosphate <=> D-Xylulose 5-phosphate (R01529, EC 5.1.3.1). Catalysed by ribulose-phosphate 3-epimerase: BMSBPS_0680.
